Organism: Manihot esculenta
Source: MapMan bin assignment (MapMan store resource 540)

Genes assigned to this bin (1):
- LOC110630316 (urease)

MapMan bin: Amino acid metabolism > amino acid degradation > arginine > urease
Identifier: 4.6.1.2
Parent bin: Amino acid metabolism > amino acid degradation > arginine
